# Integrated stress response (ISR) signaling pathway - Pseudomonas fragi
KEGG pathway pfz04156
Organism: Pseudomonas fragi (Prokaryotes > Bacteria > other Gammaproteobacteria > Pseudomonas)
Derived from the reference map by orthology, which does not show that the pathway is active here.
Only part of this genome's gene assignments is listed here.
Class: Cellular Processes > Cell growth and death

Genes
- dnaK (AV641_19625): molecular chaperone DnaK [K04043]
- groEL (AV641_05780): molecular chaperone GroEL [K04077; EC 5.6.1.7]
- AV641_22080: calcium transporter ChaC [K07232; EC 4.3.2.7]
